One subsystem of AGORA2 Corynebacterium ammoniagenes DSM 20306, a genome-scale metabolic model of Corynebacterium ammoniagenes DSM 20306, version 2.01: 18 reactions and 26 genes.

1. aspartate kinase, irreversible
   L-aspartate + ATP => 4-Phospho-L-aspartate + ADP  (cytosol)
   Genes: 649754.3.516.peg

2. aspartate-semialdehyde dehydrogenase, EC 1.2.1.11
   L-Aspartate 4-semialdehyde + Nicotinamide adenine dinucleotide phosphate + hydrogenphosphate <=> 4-Phospho-L-aspartate + proton + Nicotinamide adenine dinucleotide phosphate - reduced  (cytosol)
   Genes: 649754.3.517_2.peg
   MetaNetX MNXR832

3. choline dehydrogenase, EC 1.1.1.-, 1.1.1.1
   Choline + Nicotinamide adenine dinucleotide => betaine aldehyde + proton + Nicotinamide adenine dinucleotide - reduced  (cytosol)
   Genes: (g.2775.peg.2063 or g.2775.peg.1926) or (g.2775.peg.1613 or g.2775.peg.119)
   Rhea 33054; KEGG R08557; MetaNetX MNXR96697

4. betaine-aldehyde dehydrogenase, EC 1.2.1.8
   betaine aldehyde + Water + Nicotinamide adenine dinucleotide => glycine betaine + 2 proton + Nicotinamide adenine dinucleotide - reduced  (cytosol)
   Genes: g.2775.peg.1213
   Rhea 15308; KEGG R02565; MetaNetX MNXR96237

5. betaine-aldehyde dehydrogenase, EC 1.2.1.8
   betaine aldehyde + Water + Nicotinamide adenine dinucleotide phosphate => glycine betaine + 2 proton + Nicotinamide adenine dinucleotide phosphate - reduced  (cytosol)
   Genes: g.2775.peg.1213
   Rhea 30070; KEGG R02566; MetaNetX MNXR96238

6. homoserine dehydrogenase (NADH), EC 1.1.1.3
   L-homoserine + Nicotinamide adenine dinucleotide <=> L-Aspartate 4-semialdehyde + proton + Nicotinamide adenine dinucleotide - reduced  (cytosol)
   Genes: 649754.3.1866.peg
   MetaNetX MNXR3044

7. homoserine dehydrogenase (NADPH), EC 1.1.1.3
   L-homoserine + Nicotinamide adenine dinucleotide phosphate <=> L-Aspartate 4-semialdehyde + proton + Nicotinamide adenine dinucleotide phosphate - reduced  (cytosol)
   Genes: 649754.3.1866.peg
   MetaNetX MNXR3045

8. homoserine kinase, EC 2.7.1.39
   ATP + L-homoserine => ADP + proton + O-phosphonato-L-homoserine(2-)  (cytosol)
   Genes: 649754.3.1867_6.peg
   Rhea 13988; KEGG R01771; MetaNetX MNXR100737

9. Threonine Synthase, EC 4.2.3.1
   Water + O-phosphonato-L-homoserine(2-) => hydrogenphosphate + L-threonine  (cytosol)
   Genes: 649754.3.2081.peg
   KEGG R01466; MetaNetX MNXR104846

10. Threonine Aldolase, EC 4.1.2.5
   L-threonine <=> Acetaldehyde + Glycine  (cytosol)
   Genes: 649754.3.1095.peg
   MetaNetX MNXR5055

11. glycine-cleavage complex, EC 1.4.4.2
   Glycine + proton + Lipoylprotein => S-Aminomethyldihydrolipoylprotein + Carbon dioxide  (cytosol)
   Genes: g.2775.peg.1349
   MetaNetX MNXR55549

12. glycine cleavage complex, EC 2.1.2.10
   S-Aminomethyldihydrolipoylprotein + 5,6,7,8-Tetrahydrofolate => Dihydrolipolprotein + 5,10-Methylenetetrahydrofolate + Ammonium  (cytosol)
   Genes: (g.2775.peg.1106 and g.2775.peg.1757) or g.2775.peg.2381
   MetaNetX MNXR82977

13. glycine-cleavage complex, EC 1.8.1.4
   Dihydrolipolprotein + Nicotinamide adenine dinucleotide => proton + Lipoylprotein + Nicotinamide adenine dinucleotide - reduced  (cytosol)
   Genes: (g.2775.peg.1639 or g.2775.peg.2132) or (g.2775.peg.1349 and g.2775.peg.1106) or (unknown gene and g.2775.peg.1106 and unknown gene)
   MetaNetX MNXR2572

14. Glycine Hydroxymethyltransferase, Reversible, EC 2.1.2.1
   L-serine + 5,6,7,8-Tetrahydrofolate <=> Glycine + Water + 5,10-Methylenetetrahydrofolate  (cytosol)
   Genes: 649754.3.648.peg
   Rhea 15484; KEGG R00945; MetaNetX MNXR100142

15. L-Threonine Deaminase, EC 4.3.1.19
   L-threonine => 2-Oxobutanoate + Ammonium  (cytosol)
   Genes: 649754.3.71_3.peg
   KEGG R00996; MetaNetX MNXR104714

16. 3-Phospho-D-glycerateNAD+ 2-oxidoreductase, EC 1.1.1.95
   3-Phospho-D-glycerate + Nicotinamide adenine dinucleotide <=> 3-phosphonatooxypyruvate(3-) + proton + Nicotinamide adenine dinucleotide - reduced  (cytosol)
   Genes: 649754.3.1207.peg or 649754.3.1208.peg or 649754.3.1944.peg
   MetaNetX MNXR4184

17. Phosphoserine Transaminase, EC 2.6.1.52
   3-phosphonatooxypyruvate(3-) + L-glutamate => 2-Oxoglutarate + O-Phospho-L-serine  (cytosol)
   Genes: 649754.3.776_2.peg
   Rhea 14332; KEGG R04173; MetaNetX MNXR103225

18. Phosphoserine Phosphatase (L-Serine), EC 3.1.3.3
   Water + O-Phospho-L-serine => hydrogenphosphate + L-serine  (cytosol)
   Genes: 649754.3.1127_4.peg or 649754.3.563_4.peg or 649754.3.888_4.peg
   Rhea 21211; KEGG R00582; MetaNetX MNXR103260

Subsystem: Glycine, serine, alanine, and threonine metabolism